Organism: Aphanomyces invadans. Proteins placed by automatic annotation (unreviewed entries).

Sub-pathway: 2-oxobutanoate from L-threonine
Step 1 of 1: threonine ammonia-lyase (EC 4.3.1.19). Genes: DYB32_010389 (A0A3R6Y099)
  L-threonine = 2-oxobutanoate + NH4(+) [RHEA:22108]

Sub-pathway: L-isoleucine from 2-oxobutanoate
Step 1 of 4: acetolactate synthase (EC 2.2.1.6). Genes: DYB32_009943 (A0A024TB69)
  2 pyruvate + H(+) = (2S)-2-acetolactate + CO2 [RHEA:25249]

Not placed at a step:
Other members. Genes: DYB32_010867 (A0A3R6Y521), DYB32_009747 (A0A418AJB4)

Pathway: L-isoleucine biosynthesis (amino-acid biosynthesis) in Aphanomyces invadans.
